L-methionine biosynthesis via de novo pathway in Halogeometricum rufum

Class: Amino-acid biosynthesis. Proteins placed by automatic annotation (unreviewed entries).

Sub-pathway: L-homoserine from L-aspartate
Step 1 of 3: aspartate kinase (EC 2.7.2.4). Genes: SAMN04487947_0115 (A0A1I6FW18)
  L-aspartate + ATP = 4-phospho-L-aspartate + ADP [RHEA:23776]

Sub-pathway: O-acetyl-L-homoserine from L-homoserine
Step 1 of 1: homoserine O-acetyltransferase (EC 2.3.1.31). Genes: metXA (SAMN04487947_0086, A0A1I6FVJ1)
  L-homoserine + acetyl-CoA = O-acetyl-L-homoserine + CoA [RHEA:13701]

Not placed at a step:
Other members. Genes: SAMN04487947_0554 (A0A1I6G4E1)
